Pathway: ABC transporters - Bacteroides uniformis
KEGG pathway bun02010
Organism: Bacteroides uniformis (Prokaryotes > Bacteria > Bacteroidota > Bacteroides)
Projected from a reference pathway through KEGG orthologs, so not all of it need apply to this organism.
Class: Environmental Information Processing > Membrane transport

## Interactions and regulation (reference wiring, genes placed by orthology)
- Key: -> activation, -| inhibition, => induced expression, =| repressed expression, --- binding, -+- dissociation, ..> indirect effect, -/- lost interaction, ... state change.
- Orthophosphate is linked to the complex of pstB + Bun01g_30970 [pstA] + Bun01g_30980 [pstC] + Bun01g_30990 [pstS] (relation type not given)
- Spermidine/Putrescine is linked to the complex of potA + Bun01g_23590 [potB] + Bun01g_23580 [potC] + Bun01g_23570 [potD] (relation type not given)
- Molybdate is linked to Bun01g_19500 [modF] (relation type not given)
- Lipoprotein is linked to the complex of lolD + Bun01g_30150 [lolC_E_F]/Bun01g_05580 [lolC_E_F] (relation type not given)
- Lipopolysaccharide is linked to the complex of Bun01g_01830 [lptB] + Bun01g_27840 [lptG] + Bun01g_02060 [lptF] (relation type not given)
- Phospholipid is linked to the complex of Bun01g_01850 [mlaF] + Bun01g_01840 [mlaE] + Bun01g_38170 [mlaD] (relation type not given)
- Zinc cation is linked to the complex of Bun01g_06680 [znuC] + Bun01g_15000 [znuB] + Bun01g_06670 [znuA] (relation type not given)

## Genes
- Bun01g_19500: molybdenum ABC transporter ATP-binding protein [K05776]
- Bun01g_23570: spermidine/putrescine ABC transporter [K11069]
- Bun01g_23580: spermidine/putrescine ABC transporter permease [K11070]
- Bun01g_23590: spermidine/putrescine ABC transporter permease [K11071]
- potA (Bun01g_23600): spermidine/putrescine import ATP-binding protein PotA [K11072; EC 7.6.2.11]
- Bun01g_38170: mammalian cell entry protein [K02067]
- Bun01g_01840: ABC transporter permease [K02066]
- Bun01g_01850: ABC transporter ATP-binding protein [K02065]
- Bun01g_30990: phosphate ABC transporter substrate-binding protein [K02040]
- Bun01g_30980: phosphate transport system permease protein [K02037]
- Bun01g_30970: phosphate transport system permease protein PstA [K02038]
- pstB (Bun01g_30960): phosphate import ATP-binding protein PstB [K02036; EC 7.3.2.1]
- Bun01g_06670: zinc ABC transporter substrate-binding protein [K09815]
- Bun01g_15000: zinc ABC transporter permease [K09816]
- Bun01g_06680: zinc ABC transporter ATP-binding protein [K09817; EC 7.2.2.20]
- Bun01g_30150: ABC transporter permease [K09808]
- Bun01g_05580: membrane protein [K09808]
- lolD (Bun01g_03530): lipoprotein-releasing system ATP-binding protein LolD [K09810; EC 7.6.2.-]
- Bun01g_02060: membrane protein [K07091]
- Bun01g_27840: membrane protein [K11720]
- Bun01g_01830: ABC transporter ATP-binding protein [K06861; EC 7.5.2.5]
- Bun01g_07660: cell division protein FtsX [K09811]
- Bun01g_31440: phosphonate ABC transporter ATP-binding protein [K09812]
- Bun01g_35010: ABC transporter ATP-binding protein [K14698; EC 7.-.-.-]
- Bun01g_34990: ABC transporter ATP-binding protein [K14699; EC 7.-.-.-]
- Bun01g_10010: ABC transporter ATP-binding protein [K11085; EC 7.5.2.6]
